Organism: Yersinia pestis. Proteins placed by automatic annotation (unreviewed entries).

Sub-pathway: KDO(2)-lipid A from CMP-3-deoxy-D-manno-octulosonate and lipid IV(A)
Step 4 of 4: acyl-Kdo2-lipid IVA acyltransferase (EC 2.3.1.243). Genes: msbB (YPO2063, A0A2S9PHC7)
  an alpha-Kdo-(2->4)-alpha-Kdo-(2->6)-(acyl)-lipid IVA + a fatty acyl-[ACP] = an alpha-Kdo-(2->4)-alpha-Kdo-(2->6)-lipid A + holo-[ACP] [RHEA:69400]

Not placed at a step:
Other members. Genes: msbB (YP_1906, A0AAP0YRK0)

Pathway: KDO(2)-lipid A biosynthesis (glycolipid biosynthesis) in Yersinia pestis.
